One subsystem of EMBL GEMs Cyclobacterium halophilum IBRC M 10761, a genome-scale metabolic model of Cyclobacterium halophilum IBRC M 10761: 12 reactions and 6 genes.
The model file names no subsystems; reactions are grouped by the subsystem or pathway that their identifiers have in BiGG, VMH, KEGG or MetaCyc, so a group may be only a fragment of its pathway.

- N-Acetyl-D-mannosamine + H2O + Phosphoenolpyruvate → N-Acetylneuraminate + Phosphate in the cytosol. N-Acetylneuraminate pyruvate-lyase (EC 2.5.1.56), encoded by WP_092174597.1.
- H2O + Two linked disacharide pentapeptide and tripeptide murein units (uncrosslinked, middle of chain) → D-Alanine + Two linked disacharide tetrapeptide and tripeptide murein units (uncrosslinked, middle of chain) in the periplasm. Murein D,D-carboxypeptidase (murein5p3p) (periplasm) (EC 3.4.16.4), encoded by WP_092174008.1.
- 2 Undecaprenyl-diphospho-N-acetylmuramoyl-(N-acetylglucosamine)-L-ala-D-glu-meso-2,6-diaminopimeloyl-D-ala-D-ala [cytosol] → 2 H+ [cytosol] + 2 Undecaprenyl diphosphate [cytosol] + Two linked disacharide pentapeptide murein units (uncrosslinked, middle of chain) [periplasm]. Murein polymerizing transglycosylase, encoded by WP_092171119.1 or WP_092174807.1 or WP_092178813.1.
- Two linked disacharide pentapeptide murein units (uncrosslinked, middle of chain) → D-Alanine + Two disacharide linked murein units, pentapeptide crosslinked tetrapeptide (A2pm->D-ala) (middle of chain) in the periplasm. Murein crosslinking transpeptidase 1A:(A2pm->D-ala) (periplasm), encoded by WP_092171119.1 or WP_092172508.1.
- H2O + Two disacharide linked murein units, pentapeptide crosslinked tetrapeptide (A2pm->D-ala) (middle of chain) → D-Alanine + Two disacharide linked murein units, tetrapeptide corsslinked tetrapeptide (A2pm->D-ala) (middle of chain) in the periplasm. Murein D,D-carboxypeptidase (murein5px4p) (periplasm) (EC 3.4.16.4), encoded by WP_092174008.1.
- Two linked disacharide pentapeptide murein units (uncrosslinked, middle of chain) → D-Alanyl-D-alanine + Two disacharide linked murein units, pentapeptide corsslinked tripeptide (A2pm->A2pm) (middle of chain) in the periplasm. Murein crosslinking transpeptidase 1B:(A2pm->A2pm) (periplasm), encoded by WP_092171119.1 or WP_092172508.1.
- H2O + Two disacharide linked murein units, pentapeptide corsslinked tripeptide (A2pm->A2pm) (middle of chain) → D-Alanyl-D-alanine + Two disacharide linked murein units, tripeptide crosslinked tripeptide (A2pm->A2pm) (middle of chain) in the periplasm. Murein L,D-carboxypeptidase (murein5px3p) (periplasm) (EC 3.4.17.13), no gene assigned.
- H2O + Two linked disacharide pentapeptide murein units (uncrosslinked, middle of chain) → D-Alanine + Two linked disacharide pentapeptide and tetrapeptide murein units (uncrosslinked, middle of chain) in the periplasm. Murein D,D-carboxypeptidase (murein5p5p) (periplasm) (EC 3.4.16.4), encoded by WP_092174008.1.
- H2O + Two linked disacharide pentapeptide and tetrapeptide murein units (uncrosslinked, middle of chain) → D-Alanine + Two linked disacharide tetrapeptide murein units (uncrosslinked, middle of chain) in the periplasm. Murein D,D-carboxypeptidase (murein5p4p) (periplasm) (EC 3.4.16.4), encoded by WP_092174008.1.
- Undecaprenyl-diphospho-N-acetylmuramoyl-(N-acetylglucosamine)-L-ala-D-glu-meso-2,6-diaminopimeloyl-D-ala-D-ala [cytosol] + Two linked disacharide pentapeptide murein units (uncrosslinked, middle of chain) [periplasm] → H+ [cytosol] + Undecaprenyl diphosphate [cytosol] + Three linked disacharide pentapeptide murein units (uncrosslinked, middle of chain) [periplasm]. Murein polymerizing transglycosylase 2 (three linked units), encoded by WP_092171119.1.
- Three linked disacharide pentapeptide murein units (uncrosslinked, middle of chain) → 2 D-Alanine + Three disacharide linked murein units (pentapeptide crosslinked tetrapeptide (A2pm->D-ala) tetrapeptide corsslinked tetrapeptide (A2pm->D-ala)) (middle of chain) in the periplasm. Murein crosslinking transpeptidase 1A:(A2pm->D-ala) (periplasm), encoded by WP_092171119.1 or WP_092172508.1.
- H2O + Three disacharide linked murein units (pentapeptide crosslinked tetrapeptide (A2pm->D-ala) tetrapeptide corsslinked tetrapeptide (A2pm->D-ala)) (middle of chain) → D-Alanine + Three disacharide linked murein units (tetrapeptide crosslinked tetrapeptide (A2pm->D-ala) & tetrapeptide corsslinked tetrapeptide (A2pm->D-ala)) (middle of chain) in the periplasm. Murein D,D-carboxypeptidase (murein5px4px4p) (periplasm) (EC 3.4.16.4), encoded by WP_092174008.1.

Genes: WP_092174597.1, WP_092171119.1, WP_092172508.1, WP_092174008.1, WP_092174807.1, WP_092178813.1

Subsystem: Murein Biosynthesis